A KEGG organism pathway
Organism: Megalobrama amblycephala (Wuchang bream) (Eukaryotes > Animals > Fishes > Cypriniformes)
Derived from the reference map by orthology, which does not show that the pathway is active here.

Interactions and regulation (reference wiring, genes placed by orthology)
* sec13/sec31b/sec31a binds sec23a group (sec23a, sec23b, sec24a, sec24c, sec24d, sec24b, si:dkey-13n15.2) and sar1b/sar1aa/sar1ab.
* preb activates sar1b/sar1aa/sar1ab.
* ero1a/ero1b activates p4hb group (p4hb, pdia4, pdia6, txndc5).
* bcap31 binds the complex of ssr1 group (ssr1, ssr2, ssr3, ssr4) + sec61a1b group (sec61a1b, sec61a1a, sec61b, sec61g).
* 125247127 [SVIP] inhibits ubxn1 group (ubxn1, ubxn4, ubxn2a, ubxn6, ubxn8, nsfl1c) and nploc4.
* 125247127 [SVIP] binds vcp/zgc:136908.
* ubxn1 group binds vcp/zgc:136908.
* nploc4 binds vcp/zgc:136908 and ufd1l.
* eif2ak3 activates eif2s1a/eif2s1b by phosphorylation.
* eif2ak3 activates nfe2l2a.
* eif2s1a/eif2s1b activates atf4b/atf4a.
* atf4b/atf4a activates ddit3.
* ddit3 inhibits bcl2b/bcl2a.
* nfe2l2a activates ddit3.
* wfs1b/wfs1a inhibits atf6/atf6b.
* atf6/atf6b activates ddit3.
* ern1/ern2 activates traf2a/traf2b/125266915 [TRAF2] and xbp1.
* traf2a/traf2b/125266915 [TRAF2] activates map3k5/si:ch211-1i11.3.
* map3k5/si:ch211-1i11.3 activates map2k7.
* map2k7 activates mapk9 group (mapk9, mapk10, mapk8b, mapk8a).
* xbp1 activates ddit3.
* bcl2b/bcl2a inhibits baxa/baxb/zgc:153993.
* baxa/baxb/zgc:153993 activates capn1b group (capn1b, capn1, capn1a, capn2l, capn8, capn2b, capn2a, si:dkeyp-50d11.2, 125269037 [CAPN1], si:ch211-202f3.3, 125263725 [CAPN2], 125263726 [CAPN2], 125263728 [CAPN2]).

Genes
* ost4 (125245600): dolichyl-diphosphooligosaccharide---protein glycosyltransferase subunit 4 [K00730]
* mogs (125272044): mannosyl-oligosaccharide glucosidase [K01228; EC 3.2.1.106]
* man1a2 (125270550): mannosyl-oligosaccharide 1,2-alpha-mannosidase IB [K01230; EC 3.2.1.113]
* man1a1 (125278317): mannosyl-oligosaccharide 1,2-alpha-mannosidase IA isoform X1 [K01230; EC 3.2.1.113]
* 125280827: mannosyl-oligosaccharide 1,2-alpha-mannosidase IA isoform X1 [K01230; EC 3.2.1.113]
* si:dkeyp-50d11.2 (125252746): calpain-1 catalytic subunit [K01367; EC 3.4.22.52]
* capn1b (125263730): calpain-1 catalytic subunit b [K01367; EC 3.4.22.52]
* capn1 (125265358): calpain-1 catalytic subunit [K01367; EC 3.4.22.52]
* 125269037: calpain-1 catalytic subunit-like isoform X1 [K01367; EC 3.4.22.52]
* si:ch211-202f3.3 (125269039): calpain-1 catalytic subunit [K01367; EC 3.4.22.52]
* capn1a (125276706): calpain 1, (mu/I) large subunit a [K01367; EC 3.4.22.52]
* ngly1 (125275423): peptide-N(4)-(N-acetyl-beta- glucosaminyl)asparagine amidase [K01456; EC 3.5.1.52]
* zgc:153993 (125265753): apoptosis regulator BAX isoform X1 [K02159]
* baxa (125272083): BCL2 associated X, apoptosis regulator a [K02159]
* baxb (125277032): BCL2 associated X, apoptosis regulator b isoform X1 [K02159]
* bcl2b (125251012): apoptosis regulator Bcl-2 isoform X1 [K02161]
* bcl2a (125258583): apoptosis regulator Bcl-2a isoform X1 [K02161]
* skp1 (125253090): S-phase kinase-associated protein 1 [K03094]
* traf2a (125266535): TNF receptor-associated factor 2 isoform X1 [K03173; EC 2.3.2.27]
* 125266915: LOW QUALITY PROTEIN: TNF receptor-associated factor 2 [K03173; EC 2.3.2.27]
* traf2b (125267992): TNF receptor-associated factor 2 [K03173; EC 2.3.2.27]
* eif2s1a (125269110): eukaryotic translation initiation factor 2 subunit 1a [K03237]
* eif2s1b (125278535): eukaryotic translation initiation factor 2 subunit 1b [K03237]
* hsc70 (125248508): heat shock cognate 71 kDa protein [K03283]
* hspa8b (125249726): heat shock protein family A (Hsp70) member 8b [K03283]
* hspa8 (125262170): heat shock cognate 71 kDa protein [K03283]
* 125275396: heat shock 70 kDa protein [K03283]
* 125275403: heat shock 70 kDa protein [K03283]
* 125275406: heat shock 70 kDa protein [K03283]
* 125278887: heat shock 70 kDa protein-like [K03283]
* 125279678: LOW QUALITY PROTEIN: heat shock 70 kDa protein-like [K03283]
* 125279684: heat shock 70 kDa protein [K03283]
* 125279692: heat shock 70 kDa protein [K03283]
* 125279699: heat shock 70 kDa protein [K03283]
* hspa1b (125279821): heat shock 70 kDa protein-like [K03283]
* cul1a (125250170): cullin-1a isoform X1 [K03347]
* cul1b (125258299): cullin-1b [K03347]
* capn2l (125263723): calpain 2, (m/II) large subunit, like [K03853; EC 3.4.22.53]
* capn8 (125263724): calpain-8 [K03853; EC 3.4.22.53]
* 125263725: calpain-2 catalytic subunit-like [K03853; EC 3.4.22.53]
* 125263726: calpain-2 catalytic subunit-like [K03853; EC 3.4.22.53]
* 125263728: calpain-2 catalytic subunit-like [K03853; EC 3.4.22.53]
* capn2b (125263731): calpain 2, (m/II) large subunit b [K03853; EC 3.4.22.53]
* capn2a (125276707): calpain 2, (m/II) large subunit a [K03853; EC 3.4.22.53]
* rbx1 (125273687): E3 ubiquitin-protein ligase RBX1 [K03868; EC 2.3.2.32]
* hsp90ab1 (125278538): heat shock protein HSP 90-beta [K04079]
* hsp90aa1.2 (125278599): heat shock protein 90, alpha (cytosolic), class A member 1, tandem duplicate 2 isoform X1 [K04079]
* hsp90aa1.1 (125278600): heat shock protein HSP 90-alpha 1 [K04079]
* atf4b (125273291): activating transcription factor 4b [K04374]
* atf4a (125274434): cyclic AMP-dependent transcription factor ATF-4 [K04374]
* si:ch211-1i11.3 (125242985): mitogen-activated protein kinase kinase kinase 5 isoform X1 [K04426; EC 2.7.11.25]
* map3k5 (125278830): mitogen-activated protein kinase kinase kinase 5 isoform X1 [K04426; EC 2.7.11.25]
* map2k7 (125272001): dual specificity mitogen-activated protein kinase kinase 7 isoform X1 [K04431; EC 2.7.12.2]
* mapk9 (125252240): mitogen-activated protein kinase 9 isoform X1 [K04440; EC 2.7.11.24]
* mapk10 (125252441): mitogen-activated protein kinase 10 isoform X1 [K04440; EC 2.7.11.24]
* mapk8b (125255077): mitogen-activated protein kinase 8 isoform X1 [K04440; EC 2.7.11.24]
* mapk8a (125277047): mitogen-activated protein kinase 8 isoform X1 [K04440; EC 2.7.11.24]
* ddit3 (125273397): DNA damage-inducible transcript 3 protein [K04452]
* ubqln4 (125243122): ubiquilin-4 [K04523]
* 125257145: ubiquitin-conjugating enzyme E2 J2-like [K04554; EC 2.3.2.23]
* ube2j2 (125259958): ubiquitin-conjugating enzyme E2 J2 [K04554; EC 2.3.2.23]
* ube2g2 (125274212): ubiquitin-conjugating enzyme E2 G2 [K04555; EC 2.3.2.23]
* prkn (125277476): E3 ubiquitin-protein ligase parkin [K04556; EC 2.3.2.31]
* ssr4 (125259719): translocon-associated protein subunit delta [K04571]
* ganaba (125267812): neutral alpha-glucosidase AB isoform X1 [K05546; EC 3.2.1.207]
* nfe2l2a (125269834): nuclear factor erythroid 2-related factor 2a isoform X1 [K05638]
* ube2d1b (125254995): ubiquitin-conjugating enzyme E2 D1b [K06689; EC 2.3.2.23]
* ube2d2 (125259187): ubiquitin-conjugating enzyme E2 D2 isoform X1 [K06689; EC 2.3.2.23]
* ube2d2l (125259296): ubiquitin-conjugating enzyme E2D 2 (UBC4/5 homolog, yeast), like isoform X1 [K06689; EC 2.3.2.23]
* ube2d1a (125268855): ubiquitin-conjugating enzyme E2 D1a [K06689; EC 2.3.2.23]
* ube2d3 (125276400): ubiquitin-conjugating enzyme E2 D3 isoform X1 [K06689; EC 2.3.2.23]
* ube2d4 (125280450): ubiquitin-conjugating enzyme E2 D4 [K06689; EC 2.3.2.23]
* stt3b (125243804): dolichyl-diphosphooligosaccharide--protein glycosyltransferase subunit STT3B [K07151; EC 2.4.99.18]
* stt3a (125262278): dolichyl-diphosphooligosaccharide--protein glycosyltransferase subunit STT3A [K07151; EC 2.4.99.18]
* 125275905: dolichyl-diphosphooligosaccharide--protein glycosyltransferase subunit STT3B-like isoform X1 [K07151; EC 2.4.99.18]
* sec61g (125257705): protein transport protein Sec61 subunit gamma [K07342]
* mbtps2 (125257563): membrane-bound transcription factor site-2 protease [K07765; EC 3.4.24.85]
* sar1b (125252960): GTP-binding protein SAR1b isoform X1 [K07953; EC 3.6.5.-]
* sar1aa (125255771): GTP-binding protein SAR1b [K07953; EC 3.6.5.-]
* sar1ab (125277017): secretion associated, Ras related GTPase 1Ab [K07953; EC 3.6.5.-]
* canx (125258793): calnexin [K08054]
* si:ch211-274f20.2 (125261085): calnexin [K08054]
* pdia7 (125243764): protein disulfide isomerase family A, member 7 [K08056; EC 5.3.4.1]
* pdia3 (125246914): protein disulfide-isomerase A3 [K08056; EC 5.3.4.1]
* pdia8 (125274737): protein disulfide isomerase family A, member 8 [K08056; EC 5.3.4.1]
* calr3b (125250690): calreticulin [K08057]
* calr3a (125263279): calreticulin [K08057]
* calr (125279242): calreticulin [K08057]
* prkcsh (125268847): protein kinase C substrate 80K-H [K08288]
* mbtps1 (125254133): membrane-bound transcription factor site-1 protease [K08653; EC 3.4.21.112]
* ern1 (125268551): serine/threonine-protein kinase/endoribonuclease IRE1 [K08852; EC 2.7.11.1, 3.1.26.-]
* ern2 (125272725): serine/threonine-protein kinase/endoribonuclease IRE1 [K08852; EC 2.7.11.1, 3.1.26.-]
* eif2ak3 (125276576): eukaryotic translation initiation factor 2-alpha kinase 3 [K08860; EC 2.7.11.1]
* xbp1 (125267377): LOW QUALITY PROTEIN: X-box-binding protein 1 [K09027]
* atf6b (125274672): cyclic AMP-dependent transcription factor ATF-6 beta isoform X1 [K09049]
* atf6 (125278177): cyclic AMP-dependent transcription factor ATF-6 alpha isoform X1 [K09054]
* sec61b (125243554): protein transport protein Sec61 subunit beta [K09481]
* hsph1 (125249527): heat shock protein 110kDa [K09485]
* hspa4l (125268973): heat shock protein 110kDa [K09485]
* hyou1 (125262116): hypoxia up-regulated 1 [K09486]
* hsp90b1 (125244540): endoplasmin [K09487]
* 125261838: endoplasmic reticulum chaperone BiP-like [K09490; EC 5.6.1.10]
* 125261841: endoplasmic reticulum chaperone BiP [K09490; EC 5.6.1.10]
* 125266024: endoplasmic reticulum chaperone BiP-like [K09490; EC 5.6.1.10]
* 125266026: endoplasmic reticulum chaperone BiP-like [K09490; EC 5.6.1.10]
* 125266228: endoplasmic reticulum chaperone BiP [K09490; EC 5.6.1.10]
* 125266229: endoplasmic reticulum chaperone BiP-like [K09490; EC 5.6.1.10]
* dnaja1 (125272032): dnaJ homolog subfamily A member 1 isoform X1 [K09502]
* dnaja2b (125253882): DnaJ homolog subfamily A member 2 [K09503]
* dnaja2a (125264917): DnaJ homolog subfamily A member 2 [K09503]
* dnajb1a (125255913): DnaJ homolog subfamily B member 1 [K09507]
* dnajb1b (125278142): DnaJ homolog subfamily B member 1 [K09507]
* dnajb2 (125270121): DnaJ homolog subfamily B member 2 [K09508]
* dnajb11 (125270378): DnaJ homolog subfamily B member 11 [K09517]
* dnajb12b (125255665): DnaJ homolog subfamily B member 12 [K09518]
* dnajb12a (125277014): DnaJ homolog subfamily B member 12 [K09518]
* dnajc1 (125250386): DnaJ homolog subfamily C member 1 [K09521]
* dnajc3b (125265555): DnaJ homolog subfamily C member 3 [K09523]
* dnajc3a (125270289): DnaJ homolog subfamily C member 3 [K09523]
* dnajc5b (125258430): DnaJ homolog subfamily C member 5 [K09525]
* dnajc5ab (125259916): DnaJ homolog subfamily C member 5 [K09525]
* dnajc5gb (125268341): DnaJ homolog subfamily C member 5 [K09525]
* dnajc5ga (125278361): DnaJ homolog subfamily C member 5 [K09525]
* dnajc5aa (125279626): DnaJ homolog subfamily C member 5 [K09525]
* dnajc10 (125270668): dnaJ homolog subfamily C member 10 [K09530; EC 1.8.4.-]
* sec63 (125278153): translocation protein SEC63 [K09540]
* cryaa (125272309): crystallin, alpha A [K09541]
* cryaba (125249131): crystallin, alpha B [K09542]
* cryabb (125267936): crystallin, alpha B [K09542]
* bag1 (125250505): BAG family molecular chaperone regulator 1 [K09555]
* stub1 (125257466): E3 ubiquitin-protein ligase CHIP [K09561; EC 2.3.2.27]
* hspbp1 (125266717): hsp70-interacting protein [K09562]
* p4hb (125272929): protein disulfide-isomerase [K09580; EC 5.3.4.1]
* pdia4 (125258302): LOW QUALITY PROTEIN: protein disulfide-isomerase A4 [K09582; EC 5.3.4.1]
* pdia6 (125278077): protein disulfide-isomerase A6 [K09584; EC 5.3.4.1]
* lman1 (125252775): LOW QUALITY PROTEIN: protein ERGIC-53 [K10080]
* lman2 (125259140): vesicular integral-membrane protein VIP36 isoform X1 [K10082]
* edem1 (125273445): ER degradation enhancer, mannosidase alpha-like 1 [K10084]
* edem2 (125259983): ER degradation enhancer, mannosidase alpha-like 2 [K10085]
* si:ch211-282j22.3 (125252474): ER degradation enhancer, mannosidase alpha-like 3 [K10086]
* edem3 (125279323): ER degradation enhancer, mannosidase alpha-like 3 [K10086]
* os9 (125273702): protein OS-9 [K10088]
* fbxo2 (125256968): F-box only protein 2 isoform X1 [K10099]
* 125259705: F-box only protein 44-like isoform X1 [K10100]
* 125271148: F-box only protein 6-like isoform X1 [K10100]
* ube2g1b (125252748): ubiquitin-conjugating enzyme E2G 1b [K10575; EC 2.3.2.23]
* ube2g1a (125266785): ubiquitin-conjugating enzyme E2 G1a [K10575; EC 2.3.2.23]
* ube2j1 (125277742): ubiquitin-conjugating enzyme E2 J1 [K10578; EC 2.3.2.23]
* ube4b (125260086): LOW QUALITY PROTEIN: ubiquitin conjugation factor E4 B [K10597; EC 2.3.2.27]
* syvn1 (125259151): LOW QUALITY PROTEIN: E3 ubiquitin-protein ligase synoviolin [K10601; EC 2.3.2.27]
* amfra (125247412): autocrine motility factor receptor a [K10636; EC 2.3.2.36]
* marchf6 (125251140): E3 ubiquitin-protein ligase MARCH6 [K10661; EC 2.3.2.27]
* rnf185 (125266210): E3 ubiquitin-protein ligase RNF185 [K10666; EC 2.3.2.27]
* rnf5 (125275911): E3 ubiquitin-protein ligase RNF5 [K10666; EC 2.3.2.27]
* rad23b (125252242): UV excision repair protein RAD23 [K10839]
* rad23ab (125263280): UV excision repair protein RAD23 [K10839]
* rad23aa (125271878): UV excision repair protein RAD23 [K10839]
* ero1a (125268465): ERO1-like protein alpha [K10950; EC 1.8.4.-]
* sec61a1b (125273434): protein transport protein Sec61 subunit alpha-like 2 [K10956]
* sec61a1a (125273739): protein transport protein Sec61 subunit alpha-like 1 [K10956]
* ero1b (125256556): ERO1-like protein beta [K10976; EC 1.8.4.-]
* derl1 (125243371): Derlin-1 [K11519]
* uggt1 (125250374): UDP-glucose:glycoprotein glucosyltransferase [K11718; EC 2.4.1.-]
* uggt2 (125270288): UDP-glucose:glycoprotein glucosyltransferase [K11718; EC 2.4.1.-]
* atxn3 (125268121): ataxin-3 isoform X1 [K11863; EC 3.4.22.-]
* sec62 (125250495): translocation protein SEC62 isoform X1 [K12275]
* rpn1 (125256609): dolichyl-diphosphooligosaccharide---protein glycosyltransferase subunit 1 (ribophorin I) [K12666]
* rpn2 (125255520): dolichyl-diphosphooligosaccharide---protein glycosyltransferase subunit 2 (ribophorin II) [K12667]
* dad1 (125250853): dolichyl-diphosphooligosaccharide---protein glycosyltransferase subunit DAD1/OST2 [K12668]
* 125260634: dolichyl-diphosphooligosaccharide---protein glycosyltransferase subunit DAD1/OST2 [K12668]
* ddost (125260222): dolichyl-diphosphooligosaccharide---protein glycosyltransferase subunit DDOST/WBP1 [K12670]
* ssr1 (125252230): translocon-associated protein subunit alpha isoform X1 [K13249]
* ssr2 (125275482): translocon-associated protein subunit beta [K13250]
* ssr3 (125254540): translocon-associated protein subunit gamma [K13251]
* vcp (125267024): transitional endoplasmic reticulum ATPase [K13525]
* zgc:136908 (125278169): transitional endoplasmic reticulum ATPase [K13525]
* yod1 (125256602): ubiquitin thioesterase OTU1 [K13719; EC 3.1.2.-]
* txndc5 (125257913): thioredoxin domain-containing protein 5 [K13984; EC 5.3.4.1]
* derl2 (125267684): Derlin-2/3 [K13989]
* derl3 (125279766): Derlin-2/3 [K13989]
* rrbp1b (125252440): ribosome-binding protein 1 [K14000]
* rrbp1a (125277145): ribosome-binding protein 1 [K14000]
* sil1 (125258683): nucleotide exchange factor SIL1 [K14001]
* preb (125243687): prolactin regulatory element-binding protein [K14003]
* sec13 (125253344): protein SEC13 homolog [K14004]
* sec31b (125255069): protein transport protein Sec31A isoform X1 [K14005]
* sec31a (125255648): protein transport protein Sec31A isoform X1 [K14005]
* sec23a (125268626): protein transport protein Sec23A [K14006]
* sec23b (125274148): protein transport protein Sec23B [K14006]
* sec24a (125252946): protein transport protein Sec24A isoform X1 [K14007]
* sec24c (125255299): protein transport protein Sec24C isoform X1 [K14007]
* sec24d (125265675): LOW QUALITY PROTEIN: protein transport protein Sec24D [K14007]
* si:dkey-13n15.2 (125266463): protein transport protein Sec24C isoform X1 [K14007]
* sec24b (125266860): protein transport protein Sec24B isoform X1 [K14007]
* erlec1 (125277164): endoplasmic reticulum lectin 1 [K14008]
* bcap31 (125279500): B-cell receptor-associated protein 31 [K14009]
* zgc:113278 (125245012): translocating chain-associated membrane protein 1 [K14010]
* tram1 (125257640): translocating chain-associated membrane protein 1 [K14010]
* ubxn6 (125263833): UBX domain-containing protein 6 [K14011]
* nsfl1c (125259680): NSFL1 cofactor p47 isoform X1 [K14012]
* 125247127: small VCP/p97-interacting protein [K14014]
* nploc4 (125255304): nuclear protein localization protein 4 homolog [K14015]
* ufd1l (125279526): ubiquitin recognition factor in ER-associated degradation protein 1 [K14016]
* plaa (125265182): phospholipase A-2-activating protein [K14018]
* wfs1b (125261360): wolfamin [K14020]
* wfs1a (125272500): wolfamin [K14020]
* selenos (125264470): selenoprotein S [K14025]
* sel1l (125277917): SEL1 protein [K14026]
* herpud1 (125254337): homocysteine-responsive endoplasmic reticulum-resident ubiquitin-like domain member 1 protein [K14027]
* magt1 (125259055): dolichyl-diphosphooligosaccharide---protein glycosyltransferase subunit MAGT1/TUSC3 [K19478]
* tusc3 (125272535): dolichyl-diphosphooligosaccharide---protein glycosyltransferase subunit MAGT1/TUSC3 [K19478]
* man1b1a (125253113): endoplasmic reticulum mannosyl-oligosaccharide 1,2-alpha-mannosidase [K23741; EC 3.2.1.209]
* man1b1b (125266720): mannosidase, alpha, class 1B, member 1b [K23741; EC 3.2.1.209]
* ubxn1 (125259384): UBX domain-containing protein 1/4 [K24348]
* ubxn4 (125270800): UBX domain-containing protein 1/4 [K24348]
* ubxn2a (125278447): UBX domain-containing protein 2A [K24349]
* ubxn8 (125256303): UBX domain-containing protein 8 [K24351]
* ostc (125244067): oligosaccharyltransferase complex subunit OSTC [K26501]
* tmem258 (125246713): transmembrane protein 258 [K26502]
* krtcap2 (125243958): dolichyl-diphosphooligosaccharide--protein glycosyltransferase subunit KCP2 [K28202]

Name of this pathway: Protein processing in endoplasmic reticulum - Megalobrama amblycephala (Wuchang bream)
KEGG pathway mamb04141
Class: Genetic Information Processing > Folding, sorting and degradation
